Aminoacyl-tRNA synthetases in Desulfomarina profundi KT2

Genome GCF_019703855.1 (Thermodesulfobacteriota); 20 of 26 orthologous groups present.

- AlaS, Alanyl-tRNA synthetase (COG0013; EC 6.1.1.7): LO777_RS00380 (WP_228855619.1, 883 aa)
  tRNA(Ala) + L-alanine + ATP = L-alanyl-tRNA(Ala) + AMP + diphosphate
- AsnS, Aspartyl/asparaginyl-tRNA synthetase (COG0017; EC 6.1.1.22): LO777_RS09140 (WP_228857182.1, 452 aa)
  tRNA(Asn) + L-asparagine + ATP = L-asparaginyl-tRNA(Asn) + AMP + diphosphate + H(+)
- ArgS, Arginyl-tRNA synthetase (COG0018; EC 6.1.1.19): LO777_RS04250 (WP_228856322.1, 552 aa)
  tRNA(Arg) + L-arginine + ATP = L-arginyl-tRNA(Arg) + AMP + diphosphate
- AspS, Aspartyl-tRNA synthetase (COG0173; EC 6.1.1.12): LO777_RS18325 (WP_228855270.1, 594 aa)
  tRNA(Asp) + L-aspartate + ATP = L-aspartyl-tRNA(Asp) + AMP + diphosphate
- CysS, Cysteinyl-tRNA synthetase (COG0215; EC 6.1.1.16): LO777_RS00790 (WP_228855693.1, 777 aa), LO777_RS08605 (WP_228857099.1, 490 aa)
  tRNA(Cys) + L-cysteine + ATP = L-cysteinyl-tRNA(Cys) + AMP + diphosphate
- GatA, Asp-tRNAAsn/Glu-tRNAGln amidotransferase A subunit or related amidase (COG0154; EC 6.3.5.7): LO777_RS17045 (WP_228855044.1, 485 aa)
  L-glutamyl-tRNA(Gln) + L-glutamine + ATP + H2O = L-glutaminyl-tRNA(Gln) + L-glutamate + ADP + phosphate + H(+)
- GatB, Asp-tRNAAsn/Glu-tRNAGln amidotransferase B subunit (COG0064): LO777_RS17195 (WP_228855069.1, 474 aa)
- GatC, Asp-tRNAAsn/Glu-tRNAGln amidotransferase C subunit (COG0721): LO777_RS17050 (WP_228855045.1, 95 aa)
- GlyS, Glycyl-tRNA synthetase beta subunit (COG0751; EC 6.1.1.14): LO777_RS08325 (WP_228857048.1, 691 aa)
  tRNA(Gly) + glycine + ATP = glycyl-tRNA(Gly) + AMP + diphosphate
- GlyQ, Glycyl-tRNA synthetase alpha subunit (COG0752; EC 6.1.1.14): LO777_RS14940 (WP_228854667.1, 290 aa)
  tRNA(Gly) + glycine + ATP = glycyl-tRNA(Gly) + AMP + diphosphate
- HisS, Histidyl-tRNA synthetase (COG0124; EC 6.1.1.21): LO777_RS18320 (WP_228855269.1, 418 aa)
  tRNA(His) + L-histidine + ATP = L-histidyl-tRNA(His) + AMP + diphosphate + H(+)
- LeuS, Leucyl-tRNA synthetase (COG0495; EC 6.1.1.4): LO777_RS07800 (WP_228857351.1, 827 aa)
  tRNA(Leu) + L-leucine + ATP = L-leucyl-tRNA(Leu) + AMP + diphosphate
- LysU, Lysyl-tRNA synthetase (class II) (COG1190; EC 6.1.1.6): LO777_RS12805 (WP_228854283.1, 498 aa)
  tRNA(Lys) + L-lysine + ATP = L-lysyl-tRNA(Lys) + AMP + diphosphate
- PheS, Phenylalanyl-tRNA synthetase alpha subunit (COG0016; EC 6.1.1.20): LO777_RS05750 (WP_228856582.1, 335 aa)
  tRNA(Phe) + L-phenylalanine + ATP = L-phenylalanyl-tRNA(Phe) + AMP + diphosphate + H(+)
- PheT, Phenylalanyl-tRNA synthetase beta subunit (COG0072; EC 6.1.1.20): LO777_RS05745 (WP_228856581.1, 813 aa)
  tRNA(Phe) + L-phenylalanine + ATP = L-phenylalanyl-tRNA(Phe) + AMP + diphosphate + H(+)
- ProS, Prolyl-tRNA synthetase (COG0442; EC 6.1.1.15): LO777_RS02545 (WP_228856002.1, 573 aa)
  tRNA(Pro) + L-proline + ATP = L-prolyl-tRNA(Pro) + AMP + diphosphate
- SerS, Seryl-tRNA synthetase (COG0172; EC 6.1.1.11): LO777_RS01515 (WP_228855823.1, 431 aa)
  (1) tRNA(Ser) + L-serine + ATP = L-seryl-tRNA(Ser) + AMP + diphosphate + H(+). (2) tRNA(Sec) + L-serine + ATP = L-seryl-tRNA(Sec) + AMP + diphosphate + H(+)
- TrpS, Tryptophanyl-tRNA synthetase (COG0180; EC 6.1.1.2): LO777_RS09810 (WP_228857298.1, 52 aa), LO777_RS09815 (WP_228857299.1, 261 aa)
  tRNA(Trp) + L-tryptophan + ATP = L-tryptophyl-tRNA(Trp) + AMP + diphosphate + H(+)
- TyrS, Tyrosyl-tRNA synthetase (COG0162; EC 6.1.1.1): LO777_RS02850 (WP_228856054.1, 403 aa)
  tRNA(Tyr) + L-tyrosine + ATP = L-tyrosyl-tRNA(Tyr) + AMP + diphosphate + H(+)
- ThrS, Threonyl-tRNA synthetase (COG0441; EC 6.1.1.3): LO777_RS05770 (WP_228856585.1, 643 aa)
  tRNA(Thr) + L-threonine + ATP = L-threonyl-tRNA(Thr) + AMP + diphosphate + H(+)
Not found in this genome: GRS1 (COG0423), IleS (COG0060), LysS (COG1384), MetG (COG0143), SepRS (COG2024), ValS (COG0525)
